Protein homeostasis > ubiquitin-proteasome system > N-degron pathways > Arg/N-degron pathway > Arg/N-recognin activities
Aquilegia oxysepala, MapMan bin assignment (PLAZA 5.0)

Identifier: 19.2.1.2.2
Parent bin: Protein homeostasis > ubiquitin-proteasome system > N-degron pathways > Arg/N-degron pathway
Child terms with annotated genes: Protein homeostasis > ubiquitin-proteasome system > N-degron pathways > Arg/N-degron pathway > Arg/N-recognin activities > type-I-residues E3 ubiquitin ligase (PRT6) (1); Protein homeostasis > ubiquitin-proteasome system > N-degron pathways > Arg/N-degron pathway > Arg/N-recognin activities > type-II-residues E3 ubiquitin ligase (PRT1) (2)

Protein homeostasis > ubiquitin-proteasome system > N-degron pathways > Arg/N-degron pathway > Arg/N-recognin activities > type-I-residues E3 ubiquitin ligase (PRT6) (1):
Aqoxy2G02133

Protein homeostasis > ubiquitin-proteasome system > N-degron pathways > Arg/N-degron pathway > Arg/N-recognin activities > type-II-residues E3 ubiquitin ligase (PRT1) (2):
Aqoxy2G03887, Aqoxy4G01303
